EMBL GEMs Opitutus terrae PB90 1: Pentose and glucuronate interconversions
Organism: Opitutus terrae PB90 1
3 reactions and 2 genes.
The model file names no subsystems; reactions are grouped by the subsystem or pathway that their identifiers have in BiGG, VMH, KEGG or MetaCyc, so a group may be only a fragment of its pathway.

1. Alpha-N-arabinofuranosidase (ABFA)
   2 H2O + Alpha-L-Arabinan (3 subunits) -> 3 L-Arabinose  (extracellular space)
   Genes: WP_012374638.1

2. Ribitol transport in via proton symporter (Rbtt2)
   H+ [extracellular space] + Ribitol [extracellular space] -> H+ [cytosol] + Ribitol [cytosol]

3. Ribitol dehydrogenase (RBTDG), EC 1.1.1.56
   Nicotinamide adenine dinucleotide + Ribitol <-> H+ + Nicotinamide adenine dinucleotide - reduced + D-Ribulose  (cytosol)
   Genes: WP_012375680.1

Genes: WP_012374638.1, WP_012375680.1